Methionine Metabolism in Burkholderia pseudomallei K96243
Subsystem of EMBL GEMs Burkholderia pseudomallei K96243, a genome-scale metabolic model of Burkholderia pseudomallei K96243. It holds 14 reactions and 12 genes.
The model file names no subsystems; reactions are grouped by the subsystem or pathway that their identifiers have in BiGG, VMH, KEGG or MetaCyc, so a group may be only a fragment of its pathway.

- Acetyl-CoA + L-Homoserine <-> CoA + O Acetyl L homoserine in the cytosol. Homoserine O trans acetylase (EC 2.3.1.31), encoded by YP_106824.1 and YP_106825.1.
- Hydrogen sulfide + O Acetyl L homoserine -> Acetate + H+ + L-Homocysteine in the cytosol. O acetylhomoserine  thiol  lyase (EC 2.5.1.49), encoded by YP_110210.1.
- S-Adenosyl-L-homocysteine + H2O <-> Adenosine + L-Homocysteine in the cytosol. Adenosylhomocysteinase (EC 3.3.1.1), encoded by YP_109886.1.
- L-Homocysteine + L-Serine -> L-Cystathionine + H2O in the cytosol. Cystathionine beta synthase (EC 4.2.1.22), no gene assigned.
- L-Cystathionine + H2O -> L-Homocysteine + Ammonium + Pyruvate in the cytosol. Cystathionine b-lyase (EC 4.4.1.8), encoded by YP_108162.1.
- 5-Methyltetrahydrofolate + L-Homocysteine -> H+ + L-Methionine + 5,6,7,8-Tetrahydrofolate in the cytosol. Methionine synthase (EC 2.1.1.13), encoded by YP_107011.1 or YP_109141.1.
- ATP + H2O + L-Methionine -> S-Adenosyl-L-methionine + Phosphate + Diphosphate in the cytosol. Methionine adenosyltransferase (EC 2.5.1.6), encoded by YP_106840.1.
- S-Adenosyl-L-methionine + Cytosine <-> S-Adenosyl-L-homocysteine + H+ + 5-Methylcytosine in the cytosol. Cytosine 5 methyltransferase (EC 2.1.1.37), no gene assigned.
- S-Adenosyl-L-homocysteine + H2O -> Adenine + S-Ribosyl-L-homocysteine in the cytosol. S-adenosylhomocysteine nucleosidase (EC 3.2.2.9), encoded by YP_108576.1.
- Hydrogen peroxide + L-Methionine -> H2O + L-Methionine Sulfoxide in the cytosol. Methionine oxidation (spontaneous), spontaneous (no gene).
- L-Methionine Sulfoxide + Reduced thioredoxin -> H2O + L-Methionine + Oxidized thioredoxin in the cytosol. L-methionine-S-oxide reductase (EC 1.8.4.14), encoded by YP_107476.1.
- Hydrogen peroxide + L-Methionine -> H2O + L-methionine-R-sulfoxide in the cytosol. Methionine oxidation 2 (spontaneous), spontaneous (no gene).
- L-methionine-R-sulfoxide + Reduced thioredoxin -> H2O + L-Methionine + Oxidized thioredoxin in the cytosol. L-methionine-R-sulfoxide reductase (EC 1.8.4.14), encoded by YP_107476.1 or (YP_108043.1 and YP_108117.1).
- 5-Methyltetrahydrofolate + L-Homocysteine -> L-Methionine + 5,6,7,8-Tetrahydrofolate in the cytosol. METS (EC 2.1.1.13), encoded by YP_107011.1 or YP_109141.1.

Genes: YP_109886.1, YP_108576.1, YP_110210.1, YP_108162.1, YP_106824.1, YP_106825.1, YP_106840.1, YP_107011.1, YP_109141.1, YP_107476.1, YP_108043.1, YP_108117.1